Organism: Rhodophyticola porphyridii. Proteins placed by automatic annotation (unreviewed entries).

Sub-pathway: XMP from IMP
Step 1 of 1: IMP dehydrogenase (EC 1.1.1.205). Genes: guaB (D9R08_10565, A0A3L9XZE6)
  IMP + NAD(+) + H2O = XMP + NADH + H(+) [RHEA:11708]

Pathway: XMP biosynthesis via de novo pathway (purine metabolism) in Rhodophyticola porphyridii.
